EMBL GEMs Flaviramulus basaltis DSM 18180: Nucleotide Salvage Pathway
Organism: Flaviramulus basaltis DSM 18180
86 reactions and 44 genes.
The model file names no subsystems; reactions are grouped by the subsystem or pathway that their identifiers have in BiGG, VMH, KEGG or MetaCyc, so a group may be only a fragment of its pathway.

1. Adenylate kinase (ADK1), EC 2.7.4.3
   AMP + ATP ⇌ 2 ADP  (cytosol)
   Genes: WP_072399643.1

2. Adentylate kinase (GTP) (ADK3), EC 2.7.4.4
   AMP + GTP ⇌ ADP + GDP  (cytosol)
   Genes: WP_072399643.1 or WP_072400997.1

3. ADPribose diphosphatase (ADPRDP), EC 3.6.1.13
   ADPribose + H2O → AMP + 2 H+ + Alpha-D-Ribose 5-phosphate  (cytosol)
   Genes: WP_072403257.1

4. Ap4A synthetase (AP4AS), EC 2.7.7
   2 ATP + H+ → P1,P4-Bis(5'-adenosyl) tetraphosphate + Diphosphate  (cytosol)
   Genes: WP_072402693.1

5. Ap4A hydrolase (AP4AH), EC 3.6.1.41
   P1,P4-Bis(5'-adenosyl) tetraphosphate + H2O → 2 ADP + 2 H+  (cytosol)
   Genes: WP_072399750.1 or WP_072403818.1

6. ATP amine hydrolysis (spontaneous) (ATPHs), EC 3.5.4.18
   ATP + H+ + H2O → ITP + Ammonium  (cytosol)
   Genes: none (spontaneous)

7. Adentylate kinase (ITP) (ADK4)
   AMP + ITP ⇌ ADP + IDP  (cytosol)
   Genes: WP_072399643.1

8. Nucleoside-triphosphatase (ITP) (NTP10), EC 3.6.1.5
   H2O + ITP → H+ + IDP + Phosphate  (cytosol)
   Genes: WP_072400886.1

9. Nucleoside triphosphate pyrophosphorylase (itp) (NTPP9), EC 3.6.1.8
   H2O + ITP → H+ + IMP + Diphosphate  (cytosol)
   Genes: WP_072401477.1 or WP_072401489.1

10. 5'-nucleotidase (IMP) (NTD11), EC 3.1.3.5
   H2O + IMP → Inosine + Phosphate  (cytosol)
   Genes: WP_072401520.1 or WP_072403164.1

11. Purine-nucleoside phosphorylase (Inosine) (PUNP5), EC 2.4.2.15
   Inosine + Phosphate ⇌ Hypoxanthine + Alpha-D-Ribose 1-phosphate  (cytosol)
   Genes: WP_072399740.1 or WP_072403335.1

12. Hypoxanthine dehydrogenase (HXAND), EC 1.17.1.4
   H2O + Hypoxanthine + Nicotinamide adenine dinucleotide → H+ + Nicotinamide adenine dinucleotide - reduced + Xanthine  (cytosol)
   Genes: WP_072402207.1 or (WP_072399721.1 and WP_072400943.1)

13. Purine-nucleoside phosphorylase (Xanthosine) (PUNP7), EC 2.4.2.1
   Phosphate + Xanthosine ⇌ Alpha-D-Ribose 1-phosphate + Xanthine  (cytosol)
   Genes: WP_072399740.1 or WP_072403335.1

14. Purine-nucleoside phosphorylase (Adenosine) (PUNP1), EC 2.4.2.1
   Adenosine + Phosphate ⇌ Adenine + Alpha-D-Ribose 1-phosphate  (cytosol)
   Genes: WP_072399740.1 or WP_072403335.1

15. Adenine deaminase (ADD), EC 3.5.4.2
   Adenine + H+ + H2O → Hypoxanthine + Ammonium  (cytosol)
   Genes: WP_072402069.1 or WP_072403389.1 or WP_072403726.1

16. Purine-nucleoside phosphorylase (Deoxyinosine) (PUNP6), EC 2.4.2.4
   Deoxyinosine + Phosphate ⇌ 2-Deoxy-D-ribose 1-phosphate + Hypoxanthine  (cytosol)
   Genes: WP_072399740.1 or WP_072403335.1

17. Deoxyuridine phosphorylase (DURIPP), EC 2.4.2.4
   Deoxyuridine + Phosphate ⇌ 2-Deoxy-D-ribose 1-phosphate + Uracil  (cytosol)
   Genes: WP_072399740.1 or WP_072403567.1

18. Purine-nucleoside phosphorylase (Deoxyadenosine) (PUNP2), EC 2.4.2.1
   Deoxyadenosine + Phosphate ⇌ 2-Deoxy-D-ribose 1-phosphate + Adenine  (cytosol)
   Genes: WP_072399740.1 or WP_072403335.1

19. Purine-nucleoside phosphorylase (Deoxyguanosine) (PUNP4), EC 2.4.2.4
   Deoxyguanosine + Phosphate ⇌ 2-Deoxy-D-ribose 1-phosphate + Guanine  (cytosol)
   Genes: WP_072399740.1 or WP_072403335.1

20. Thymidine phosphorylase (TMDPP), EC 2.4.2.4
   Phosphate + Thymidine ⇌ 2-Deoxy-D-ribose 1-phosphate + Thymine  (cytosol)
   Genes: WP_072403567.1

21. Guanine deaminase (GUAD), EC 3.5.4.3
   Guanine + H+ + H2O → Ammonium + Xanthine  (cytosol)
   Genes: WP_072400942.1

22. Xanthine dehydrogenase (XAND), EC 1.17.1.4
   H2O + Nicotinamide adenine dinucleotide + Xanthine → H+ + Nicotinamide adenine dinucleotide - reduced + Urate  (cytosol)
   Genes: WP_072402207.1 or (WP_072399721.1 and WP_072400943.1)

23. Purine-nucleoside phosphorylase (Guanosine) (PUNP3), EC 2.4.2.15
   Guanosine + Phosphate ⇌ Guanine + Alpha-D-Ribose 1-phosphate  (cytosol)
   Genes: WP_072399740.1 or WP_072403335.1

24. Uracil phosphoribosyltransferase (UPPRT), EC 2.4.2.9
   5-Phospho-alpha-D-ribose 1-diphosphate + Uracil → Diphosphate + UMP  (cytosol)
   Genes: WP_072400377.1 or WP_072401420.1 or WP_072403703.1

25. 5'-nucleotidase (UMP) (NTD2), EC 3.1.3.5
   H2O + UMP → Phosphate + Uridine  (cytosol)
   Genes: WP_072399617.1 or WP_072401520.1 or WP_072401521.1 or WP_072403164.1

26. Uridine kinase  ATPUridine (URIK1), EC 2.7.1.48
   ATP + Uridine → ADP + H+ + UMP  (cytosol)
   Genes: WP_072402728.1

27. UMP kinase (UMPK), EC 2.7.4.4
   ATP + UMP ⇌ ADP + UDP  (cytosol)
   Genes: WP_072400696.1 or WP_072401423.1

28. Uridine kinase (GTP:Uridine) (URIK2), EC 2.7.1.48
   GTP + Uridine → GDP + H+ + UMP  (cytosol)
   Genes: WP_072402728.1

29. Cytosine deaminase (CSND), EC 3.5.4.1
   Cytosine + H+ + H2O → Ammonium + Uracil  (cytosol)
   Genes: WP_072400664.1

30. Cytidylate kinase (CMP) (CYTK1), EC 2.7.4.25
   ATP + CMP ⇌ ADP + CDP  (cytosol)
   Genes: WP_072401423.1

31. Nucleoside-diphosphate kinase (ATP:CDP) (NDPK3), EC 2.7.4.6
   ATP + CDP ⇌ ADP + CTP  (cytosol)
   Genes: WP_072402702.1

32. Nucleoside-triphosphatase (CTP) (NTP5), EC 3.6.1.5
   CTP + H2O → CDP + H+ + Phosphate  (cytosol)
   Genes: WP_072400886.1

33. Pyruvate kinase(4) (PYK4), EC 2.7.1.40
   CDP + H+ + Phosphoenolpyruvate → CTP + Pyruvate  (cytosol)
   Genes: WP_072400545.1

34. Nucleoside triphosphate pyrophosphorylase (ctp) (NTPP4), EC 3.6.1.8
   CTP + H2O → CMP + H+ + Diphosphate  (cytosol)
   Genes: WP_072401489.1

35. Ribonucleoside-diphosphate reductase (CDP) (RNDR3), EC 1.17.4.1
   CDP + Reduced thioredoxin → DCDP + H2O + Oxidized thioredoxin  (cytosol)
   Genes: WP_072400080.1 or (WP_072400653.1 and WP_072400654.1)

36. Cytidylate kinase (dCMP) (CYTK2), EC 2.7.4.25
   ATP + DCMP ⇌ ADP + DCDP  (cytosol)
   Genes: WP_072401423.1

37. Nucleoside-diphosphate kinase (ATP:dCDP) (NDPK7), EC 2.7.4.6
   ATP + DCDP ⇌ ADP + DCTP  (cytosol)
   Genes: WP_072402702.1

38. Nucleoside triphosphate pyrophosphorylase (dctp) (NTPP3), EC 3.6.1.65
   DCTP + H2O → DCMP + H+ + Diphosphate  (cytosol)
   Genes: WP_072401489.1

39. 5'-nucleotidase (dCMP) (NTD3), EC 3.1.3.89
   DCMP + H2O → Deoxycytidine + Phosphate  (cytosol)
   Genes: WP_072401521.1 or WP_072403164.1

40. Deoxycytidine deaminase (DCYTD), EC 3.5.4.5
   Deoxycytidine + H+ + H2O → Deoxyuridine + Ammonium  (cytosol)
   Genes: WP_072399700.1

41. Deoxyuridine kinase (ATP:Deoxyuridine) (DURIK1), EC 2.7.1.21
   ATP + Deoxyuridine → ADP + DUMP + H+  (cytosol)
   Genes: WP_072400492.1

42. 5'-nucleotidase (dUMP) (NTD1), EC 3.1.3.89
   DUMP + H2O → Deoxyuridine + Phosphate  (cytosol)
   Genes: WP_072399617.1 or WP_072401521.1 or WP_072403164.1

43. Thymidylate synthase (TMDS), EC 2.1.1.45
   DUMP + 5,10-Methylenetetrahydrofolate → 7,8-Dihydrofolate + DTMP  (cytosol)
   Genes: WP_072400804.1

44. DTMP kinase (DTMPK), EC 2.7.4.9
   ATP + DTMP ⇌ ADP + DTDP  (cytosol)

45. Nucleoside-diphosphate kinase (ATP:dTDP) (NDPK4), EC 2.7.4.6
   ATP + DTDP ⇌ ADP + DTTP  (cytosol)
   Genes: WP_072402702.1

46. Nucleoside triphosphate pyrophosphorylase (dttp) (NTPP7), EC 3.6.1.19
   DTTP + H2O → DTMP + H+ + Diphosphate  (cytosol)
   Genes: WP_072401489.1

47. 5'-nucleotidase (dTMP) (NTD5), EC 3.1.3.89
   DTMP + H2O → Phosphate + Thymidine  (cytosol)
   Genes: WP_072399617.1 or WP_072401521.1 or WP_072403164.1

48. Thymidine kinase (ATP:thymidine) (TMDK1), EC 2.7.1.21
   ATP + Thymidine → ADP + DTMP + H+  (cytosol)
   Genes: WP_072400492.1

49. Uridylate kinase (dUMP) (URIDK2r), EC 2.7.4.9
   ATP + DUMP ⇌ ADP + DUDP  (cytosol)
   Genes: WP_072400696.1 or WP_072401423.1

50. Nucleoside-diphosphate kinase (ATP:dUDP) (NDPK6), EC 2.7.4.6
   ATP + DUDP ⇌ ADP + DUTP  (cytosol)
   Genes: WP_072402702.1

51. DUTP diphosphatase (DUTPDP), EC 3.6.1.23
   DUTP + H2O → DUMP + H+ + Diphosphate  (cytosol)
   Genes: WP_072400358.1

52. GTP amine hydrolysis (spontaneous) (GTPHs)
   GTP + H+ + H2O → Ammonium + XTP  (cytosol)
   Genes: none (spontaneous)

53. Nucleoside triphosphate pyrophosphorylase (xtp) (NTPP11), EC 3.6.1.66
   H2O + XTP → H+ + Diphosphate + Xanthosine 5'-phosphate  (cytosol)
   Genes: WP_072401477.1

54. 5'-nucleotidase (XMP) (NTD10), EC 3.1.3.5
   H2O + Xanthosine 5'-phosphate → Phosphate + Xanthosine  (cytosol)
   Genes: WP_072401520.1 or WP_072401521.1 or WP_072403164.1

55. Nucleoside-diphosphate kinase (ATP:GDP) (NDPK1), EC 2.7.4.6
   ATP + GDP ⇌ ADP + GTP  (cytosol)
   Genes: WP_072402702.1

56. Nucleoside-diphosphate kinase (ATP:UDP) (NDPK2), EC 2.7.4.6
   ATP + UDP ⇌ ADP + UTP  (cytosol)
   Genes: WP_072402702.1

57. Nucleoside triphosphate pyrophosphorylase (utp) (NTPP8), EC 3.6.1.8
   H2O + UTP → H+ + Diphosphate + UMP  (cytosol)
   Genes: WP_072401489.1

58. Nicotinate-nucleotide adenylyltransferase (NNATr), EC 2.7.7.18
   ATP + H+ + Nicotinate D-ribonucleotide ⇌ Deamino-NAD+ + Diphosphate  (cytosol)
   Genes: WP_072400598.1

59. 5'-nucleotidase (CMP) (NTD4), EC 3.1.3.91
   CMP + H2O → Cytidine + Phosphate  (cytosol)
   Genes: WP_072401520.1 or WP_072401521.1 or WP_072403164.1

60. Cytidine deaminase (CYTD), EC 3.5.4.5
   Cytidine + H+ + H2O → Ammonium + Uridine  (cytosol)
   Genes: WP_072399700.1

61. ATP:cytidine 5'-phosphotransferase (CYTDK1), EC 2.7.1.48
   ATP + Cytidine → ADP + CMP + H+  (cytosol)
   Genes: WP_072402728.1

62. Cytidine kinase (GTP) (CYTDK2), EC 2.7.1.48
   Cytidine + GTP → CMP + GDP + H+  (cytosol)
   Genes: WP_072402728.1

63. 5'-nucleotidase (AMP) (NTD7), EC 3.1.3.5
   AMP + H2O → Adenosine + Phosphate  (cytosol)
   Genes: WP_072401520.1 or WP_072401521.1 or WP_072403164.1

64. Adenosine kinase (ADNK1), EC 2.7.1.74
   Adenosine + ATP → ADP + AMP + H+  (cytosol)
   Genes: WP_072399643.1 or WP_072400536.1 or WP_072400814.1

65. Nucleoside-triphosphatase (GTP) (NTP3), EC 3.6.5.6
   GTP + H2O → GDP + H+ + Phosphate  (cytosol)
   Genes: WP_072400886.1

66. Nucleoside triphosphate pyrophosphorylase (gtp) (NTPP2), EC 3.6.1.8
   GTP + H2O → GMP + H+ + Diphosphate  (cytosol)
   Genes: WP_072401489.1

67. Guanylate kinase (GMP:ATP) (GK1), EC 2.7.4.8
   ATP + GMP ⇌ ADP + GDP  (cytosol)
   Genes: WP_072400997.1

68. 5'-nucleotidase (GMP) (NTD9), EC 3.1.3.5
   GMP + H2O → Guanosine + Phosphate  (cytosol)
   Genes: WP_072401520.1 or WP_072401521.1 or WP_072403164.1

69. Nucleoside triphosphate pyrophosphorylase (atp) (NTPP6), EC 3.6.1.8
   ATP + H2O → AMP + H+ + Diphosphate  (cytosol)
   Genes: WP_072401489.1

70. Pyruvate kinase(2) (PYK2), EC 2.7.1.40
   H+ + Phosphoenolpyruvate + UDP → Pyruvate + UTP  (cytosol)
   Genes: WP_072400545.1

71. Pyruvate kinase(3) (PYK3), EC 2.7.1.40
   GDP + H+ + Phosphoenolpyruvate → GTP + Pyruvate  (cytosol)
   Genes: WP_072400545.1

72. Ribonucleoside-diphosphate reductase (ADP) (RNDR1), EC 1.17.4.1
   ADP + Reduced thioredoxin → DADP + H2O + Oxidized thioredoxin  (cytosol)
   Genes: WP_072400080.1 or (WP_072400653.1 and WP_072400654.1)

73. Deoxyadenylate kinase (DADK), EC 2.7.4.3
   ATP + DAMP ⇌ ADP + DADP  (cytosol)
   Genes: WP_072399643.1 or WP_072403086.1

74. Nucleoside-diphosphate kinase (ATP:dADP) (NDPK8), EC 2.7.4.6
   ATP + DADP ⇌ ADP + DATP  (cytosol)
   Genes: WP_072402702.1

75. DATP amine hydrolysis (spontaneous) (DATPHs)
   DATP + H+ + H2O → DITP + Ammonium  (cytosol)
   Genes: none (spontaneous)

76. Nucleoside triphosphate pyrophosphorylase (ditp) (NTPP10), EC 3.6.1.66
   DITP + H2O → DIMP + H+ + Diphosphate  (cytosol)
   Genes: WP_072401477.1 or WP_072401489.1

77. 5'-nucleotidase (dIMP) (NTD12)
   DIMP + H2O → Deoxyinosine + Phosphate  (cytosol)

78. Nucleoside triphosphate pyrophosphorylase (datp) (NTPP5), EC 3.6.1.19
   DATP + H2O → DAMP + H+ + Diphosphate  (cytosol)
   Genes: WP_072401489.1

79. 5'-nucleotidase (dAMP) (NTD6), EC 3.1.3.89
   DAMP + H2O → Deoxyadenosine + Phosphate  (cytosol)
   Genes: WP_072401521.1 or WP_072403164.1

80. Ribonucleoside-diphosphate reductase (GDP) (RNDR2), EC 1.17.4.1
   GDP + Reduced thioredoxin → DGDP + H2O + Oxidized thioredoxin  (cytosol)
   Genes: WP_072400080.1 or (WP_072400653.1 and WP_072400654.1)

81. Deoxyguanylate kinase (dGMP:ATP) (DGK1), EC 2.7.4.8
   ATP + DGMP ⇌ ADP + DGDP  (cytosol)
   Genes: WP_072400997.1

82. Nucleoside-diphosphate kinase (ATP:dGDP) (NDPK5), EC 2.7.4.6
   ATP + DGDP ⇌ ADP + DGTP  (cytosol)
   Genes: WP_072402702.1

83. Nucleoside triphosphate pyrophosphorylase (dgtp) (NTPP1), EC 3.6.1.19
   DGTP + H2O → DGMP + H+ + Diphosphate  (cytosol)
   Genes: WP_072401489.1

84. 5'-nucleotidase (dGMP) (NTD8), EC 3.1.3.89
   DGMP + H2O → Deoxyguanosine + Phosphate  (cytosol)
   Genes: WP_072401521.1 or WP_072403164.1

85. Nucleoside triphosphate tripolyhydrolase (NTPTP1), EC 3.1.5.1
   DGTP + H2O → Deoxyguanosine + Inorganic triphosphate  (cytosol)
   Genes: WP_072400661.1

86. Ribonucleoside-diphosphate reductase (UDP) (RNDR4), EC 1.17.4.1
   Reduced thioredoxin + UDP → DUDP + H2O + Oxidized thioredoxin  (cytosol)
   Genes: WP_072400080.1 or (WP_072400653.1 and WP_072400654.1)

Genes: WP_072402069.1, WP_072403389.1, WP_072403726.1, WP_072399643.1, WP_072400997.1, WP_072400536.1, WP_072400814.1, WP_072403257.1, WP_072399750.1, WP_072403818.1, WP_072402693.1, WP_072400664.1, WP_072399700.1, WP_072402728.1, WP_072401423.1, WP_072403086.1, WP_072400492.1, WP_072399740.1, WP_072403567.1, WP_072400358.1, WP_072400942.1, WP_072402207.1, WP_072399721.1, WP_072400943.1, WP_072402702.1, WP_072400598.1, WP_072399617.1, WP_072401521.1, WP_072403164.1, WP_072401520.1, WP_072400886.1, WP_072401489.1, WP_072401477.1, WP_072400661.1, WP_072403335.1, WP_072400545.1, WP_072400080.1, WP_072400653.1, WP_072400654.1, WP_072400804.1, WP_072400696.1, WP_072400377.1, WP_072401420.1, WP_072403703.1